Organism: Homo sapiens

Components:
DCST1 (E3 ubiquitin-protein ligase DCST1, UniProt Q5T197)
MOSPD2 (Motile sperm domain-containing protein 2, UniProt Q8NHP6)

hu.MAP: huMAP3_13996.1
Evidence: machine learning method evidence used in automatic assertion (ECO:0008004)

Complex: Predicted complex DCST1-MOSPD2
Complex Portal accession: CPX-25021